# Cytokine-cytokine receptor interaction - Sarcophilus harrisii (Tasmanian devil)
KEGG pathway shr04060
Organism: Sarcophilus harrisii (Tasmanian devil) (Eukaryotes > Animals > Mammals > other Metatheria)
Projected from a reference pathway through KEGG orthologs, so not all of it need apply to this organism.
Class: Environmental Information Processing > Signaling molecules and interaction

Cytokines are soluble extracellular proteins or glycoproteins that are crucial intercellular regulators and mobilizers of cells engaged in innate as well as adaptive inflammatory host defenses, cell growth, differentiation, cell death, angiogenesis, and development and repair processes aimed at the restoration of homeostasis. Cytokines are released by various cells in the body, usually in response to an activating stimulus, and they induce responses through binding to specific receptors on the cell surface of target cells. Cytokines can be grouped by structure into different families and their receptors can likewise be grouped.

Interactions and regulation (reference wiring, genes placed by orthology)
  IL6 activates the complex of IL6ST + IL6R.
  100914703 [IFNA] group (100914703 [IFNA], 100914965 [IFNA], 100920968 [IFNA], 116420987 [IFNA], 116420989 [IFNA]) activates the complex of IFNAR2 + IFNAR1.
  TNF activates TNFRSF1A and TNFRSF1B.
  111720800 [CCL1] activates CCR8 and ACKR4.
  CCL25 activates ACKR4.
  CCL19 activates ACKR4 and CCR7.
  CCL21 activates ACKR4 and CCR7.
  100918041 [CCL3] group (100918041 [CCL3], 100919171 [CCL3], 105750536 [CCL3], 111720949 [CCL3]) activates 100913351 [CCR5]/100913616 [CCR5].
  100915784 [CCL4] group (100915784 [CCL4], 100916478 [CCL4], 100916737 [CCL4], 100917003 [CCL4], 100917263 [CCL4], 100917781 [CCL4], 100925102 [CCL4], 105750580 [CCL4], 116423442 [CCL4]) activates 100913351 [CCR5]/100913616 [CCR5].
  100915440 [CXCL1_2_3] activates 100921946 [CXCR1] and 100922206 [CXCR2].
  CXCL8 activates 100921946 [CXCR1] and 100922206 [CXCR2].
  100935068 [IL2] activates the complex of IL2RG + IL2RB + IL2RA and the complex of IL2RG + IL2RB.
  IL4 activates the complex of IL4R + IL2RG.
  IL7 activates the complex of IL7R + IL2RG.
  IL12A/IL12B activates the complex of IL12RB2 + IL12RB1.
  IL23A activates the complex of IL12RB1 + IL23R.
  100914443 [IFNB] activates the complex of IFNAR2 + IFNAR1.
  IFNG activates the complex of IFNGR2 + IFNGR1.
  LTA activates TNFRSF1A, TNFRSF1B, LTBR and 111719907 [TNFRSF14].
  LTB activates LTBR.
  TNFSF14 activates LTBR, 111719907 [TNFRSF14] and TNFRSF6B.
  FASLG activates TNFRSF6B and FAS.
  TGFB1 is linked to the complex of TGFBR1 + TGFBR2 (relation type not given).
  TGFB2 is linked to the complex of TGFBR1 + TGFBR2 (relation type not given).
  TGFB3 is linked to the complex of TGFBR1 + TGFBR2 and the complex of ACVRL1 + TGFBR2 (relation type not given).
  105749783 [GDF15]/116420799 [GDF15] is linked to TGFBR2 (relation type not given).
  BMP2 activates the complex of BMPR1A + ACVR2A, the complex of BMPR1A + ACVR2B, the complex of BMPR1A + BMPR2, the complex of ACVR2A + BMPR1B, the complex of BMPR1B + ACVR2B and the complex of BMPR2 + BMPR1B.
  BMP4 activates the complex of BMPR1A + ACVR2A, the complex of BMPR1A + ACVR2B, the complex of BMPR1A + BMPR2, the complex of ACVR2A + BMPR1B, the complex of BMPR1B + ACVR2B and the complex of BMPR2 + BMPR1B.
  GDF5 activates the complex of BMPR1A + ACVR2A, the complex of BMPR1A + ACVR2B, the complex of BMPR1A + BMPR2, the complex of ACVR2A + BMPR1B, the complex of BMPR1B + ACVR2B and the complex of BMPR2 + BMPR1B.
  GDF6 activates the complex of BMPR1A + ACVR2A, the complex of BMPR1A + ACVR2B, the complex of BMPR1A + BMPR2, the complex of ACVR2A + BMPR1B, the complex of BMPR1B + ACVR2B and the complex of BMPR2 + BMPR1B.
  CCL17 activates CCR4.
  CCL22 activates CCR4.
  CXCL9 activates CXCR3.
  CXCL10/105750853 [CXCL10] activates CXCR3.
  IL9 activates the complex of 105749532 [IL9R] + IL2RG.
  IL15 activates the complex of IL15RA + IL2RG + IL2RB.
  IL21 activates the complex of IL21R + IL2RG.
  IL27/EBI3 activates the complex of IL27RA + IL6ST.
  IL1A activates the complex of IL1RAP + 100913514 [IL1R1] and IL1R2.
  IL1B activates the complex of IL1RAP + 100913514 [IL1R1] and IL1R2.
  100923652 [IL1RN] activates IL1R2.
  100923652 [IL1RN] inhibits the complex of IL1RAP + 100913514 [IL1R1].
  IL36RN activates the complex of IL1RAP + IL36R.
  TNFSF15 activates TNFRSF6B and TNFRSF25.
  TNFSF10 activates 105749071 [TNFRSF10A_B].
  GDF2 is linked to the complex of ACVRL1 + ACVR2A and the complex of ACVRL1 + BMPR2 (relation type not given).
  BMP10 is linked to the complex of ACVRL1 + ACVR2A and the complex of ACVRL1 + BMPR2 (relation type not given).
  INHA is linked to ACVR2A and ACVR2B (relation type not given).
  BMP3 is linked to ACVR2B (relation type not given).
  GDF7 activates the complex of BMPR1A + ACVR2A, the complex of BMPR1A + ACVR2B, the complex of BMPR1A + BMPR2, the complex of ACVR2A + BMPR1B, the complex of BMPR1B + ACVR2B and the complex of BMPR2 + BMPR1B.
  BMP15 activates the complex of BMPR2 + BMPR1B.
  100918041 [CCL3] group activates 100918228 [CCR1].
  CXCL13/111721298 [CXCL13] activates CXCR3 and CXCR5.
  CXCL12 activates CXCR4 and ACKR3.
  TSLP activates the complex of CRLF2 + IL7R.
  CLCF1 activates the complex of CNTFR + LIFR + IL6ST.
  CNTF activates the complex of CNTFR + LIFR + IL6ST.
  100928781 [CTF1]/100935199 [CTF2] activates the complex of LIFR + IL6ST.
  LIF activates the complex of LIFR + IL6ST.
  100922868 [IL36G] activates the complex of IL1RAP + IL36R.
  IL38 activates the complex of IL1RAP + IL36R.
  IL18/100919934 [IL18]/111719790 [IL18] activates the complex of IL18RAP + IL18R1.
  EDA activates EDAR.
  EDA activates EDA2R.
  NGF activates NGFR/100931911 [NGFR].
  GDF10 is linked to the complex of ACVR1B + ACVR2A (relation type not given).
  GDF11 is linked to the complex of TGFBR1 + ACVR2A, the complex of TGFBR1 + ACVR2B, the complex of ACVR1B + ACVR2A and the complex of ACVR1B + ACVR2B (relation type not given).
  IL5 activates the complex of IL5RA + CSF2RB.
  IL4 activates IL4R, the complex of IL13RA1 + IL4R and the complex of IL4R + IL13RA2.
  105749464 [OSM] activates the complex of LIFR + IL6ST.
  105749464 [OSM] activates the complex of OSMR + IL6ST.
  IL17A activates the complex of IL17RA + IL17RC.
  IL33 activates the complex of IL33R + IL1RAP.
  TNFSF11 activates TNFRSF11B and TNFRSF11A.
  111720637 [TNFSF12] activates TNFRSF12A.
  CD70 activates CD27.
  TNFSF8 activates TNFRSF8.
  INHBA is linked to the complex of ACVR1B + ACVR2A and the complex of ACVR1B + ACVR2B (relation type not given).
  INHBB is linked to the complex of ACVR1B + ACVR2A, the complex of ACVR1B + ACVR2B, the complex of ACVR1C + ACVR2A and the complex of ACVR1C + ACVR2B (relation type not given).
  GDF1 is linked to the complex of ACVR1B + ACVR2A, the complex of ACVR1B + ACVR2B, the complex of ACVR1C + ACVR2A and the complex of ACVR1C + ACVR2B (relation type not given).
  GDF3 is linked to the complex of ACVR1B + ACVR2A, the complex of ACVR1B + ACVR2B, the complex of ACVR1C + ACVR2A and the complex of ACVR1C + ACVR2B (relation type not given).
  NODAL is linked to the complex of ACVR1B + ACVR2A, the complex of ACVR1B + ACVR2B, the complex of ACVR1C + ACVR2A and the complex of ACVR1C + ACVR2B (relation type not given).
  MSTN activates the complex of TGFBR1 + ACVR2B and the complex of ACVR1B + ACVR2B.
  BMP5 activates the complex of ACVR2A + ACVR1, the complex of ACVR1 + ACVR2B, the complex of BMPR2 + ACVR1, the complex of BMPR1A + ACVR2A, the complex of BMPR1A + ACVR2B, the complex of BMPR1A + BMPR2, the complex of BMPR1B + ACVR2A, the complex of BMPR1B + ACVR2B and the complex of BMPR2 + BMPR1B.
  BMP6 activates the complex of ACVR2A + ACVR1, the complex of ACVR1 + ACVR2B, the complex of BMPR2 + ACVR1, the complex of BMPR1A + ACVR2A, the complex of BMPR1A + ACVR2B, the complex of BMPR1A + BMPR2, the complex of BMPR1B + ACVR2A, the complex of BMPR1B + ACVR2B and the complex of BMPR2 + BMPR1B.
  BMP7 activates the complex of ACVR2A + ACVR1, the complex of ACVR1 + ACVR2B, the complex of BMPR2 + ACVR1, the complex of BMPR1A + ACVR2A, the complex of BMPR1A + ACVR2B, the complex of BMPR1A + BMPR2, the complex of BMPR1B + ACVR2A, the complex of BMPR1B + ACVR2B and the complex of BMPR2 + BMPR1B.
  100916021 [BMP8] activates the complex of ACVR2A + ACVR1, the complex of ACVR1 + ACVR2B, the complex of BMPR2 + ACVR1, the complex of BMPR1A + ACVR2A, the complex of BMPR1A + ACVR2B, the complex of BMPR1A + BMPR2, the complex of BMPR1B + ACVR2A, the complex of BMPR1B + ACVR2B and the complex of BMPR2 + BMPR1B.
  100934273 [CCL26] activates 100916836 [CCR3].
  100914986 [XCL] activates XCR1.
  IL13 activates the complex of IL13RA1 + IL4R, the complex of IL4R + IL13RA2, IL13RA1 and IL13RA2.
  IL10 activates the complex of IL10RB + IL10RA.
  IL19 activates the complex of IL20RA + IL20RB.
  IL17F activates the complex of IL17RA + IL17RC.
  IL17B activates IL17RB.
  IL17C activates IL17RE.
  CD40LG activates CD40.
  TNFSF9 activates TNFRSF9.
  TNFSF4 activates TNFRSF4.
  GDF9 is linked to the complex of ACVR1B + BMPR2 (relation type not given).
  100921581 [CCL27] activates 100916836 [CCR3] and CCR10.
  CCL28 activates 100916836 [CCR3] and CCR10.
  CCL20 activates CCR6.
  CX3CL1 activates CX3CR1.
  EPO activates EPOR.
  100922992 [GH] activates GHR.
  PRL activates PRLR.
  IL20 activates the complex of IL20RA + IL20RB and the complex of IL22RA1 + IL20RB.
  IL24 activates the complex of IL20RA + IL20RB and the complex of IL22RA1 + IL20RB.
  IL26 activates the complex of IL20RA + IL10RB.
  IL16 activates CD4.
  TNFSF13 activates TNFRSF17 and TNFRSF13B.
  TNFSF13B activates TNFRSF17, TNFRSF13B and TNFRSF13C.
  AMH is linked to the complex of ACVR1 + AMHR2 and the complex of BMPR1A + AMHR2 (relation type not given).
  CSF3 activates CSF3R.
  LEP activates LEPR.
  100914299 [IFNL2_3] group (100914299 [IFNL2_3], 100914565 [IFNL2_3], 116422647 [IFNL2_3], 116422648 [IFNL2_3], 116422649 [IFNL2_3], 116422650 [IFNL2_3], 116422651 [IFNL2_3]) activates the complex of IL10RB + IFNLR1.
  IL34 activates CSF1R.
  CSF1 activates CSF1R.

Genes
  IL22RA1 (100913243): interleukin-22 receptor subunit alpha-1 [K05138]
  IL1R2 (100913252): interleukin-1 receptor type 2 isoform X1 [K04387]
  IL2RB (100913275): interleukin-2 receptor subunit beta [K05069]
  IL6ST (100913307): interleukin-6 receptor subunit beta isoform X1 [K05060]
  100913351: C-C chemokine receptor type 5 [K04180]
  TGFBR2 (100913352): TGF-beta receptor type-2 [K04388; EC 2.7.11.30]
  ACVRL1 (100913438): serine/threonine-protein kinase receptor R3 isoform X1 [K13594; EC 2.7.11.30]
  IL34 (100913471): interleukin-34 isoform X1 [K22633]
  CCL21 (100913486): C-C motif chemokine 21 [K16062]
  IFNLR1 (100913505): interferon lambda receptor 1 [K05140]
  100913514: interleukin-1 receptor type 1 isoform X1 [K04386]
  100913616: C-C chemokine receptor type 5-like [K04180]
  ACVR1B (100913702): activin receptor type-1B isoform X1 [K13567; EC 2.7.11.30]
  IL36R (100913777): interleukin-1 receptor-like 2 isoform X1 [K05172]
  TGFBR1 (100913844): TGF-beta receptor type-1 isoform X1 [K04674; EC 2.7.11.30]
  IL33R (100914043): interleukin-1 receptor-like 1 [K05171]
  LEPR (100914129): leptin receptor isoform X2 [K05062]
  IL12A (100914201): interleukin-12 subunit alpha [K05406]
  BMP7 (100914254): bone morphogenetic protein 7 [K16621]
  IL18R1 (100914298): interleukin-18 receptor 1 isoform X1 [K05173]
  100914299: interferon lambda-2-like [K22669]
  CLCF1 (100914334): cardiotrophin-like cytokine factor 1 [K05421]
  TNFRSF1B (100914374): tumor necrosis factor receptor superfamily member 1B isoform X1 [K05141]
  100914443: interferon beta [K05415]
  100914565: interferon lambda-2-like [K22669]
  TNFRSF6B (100914610): tumor necrosis factor receptor superfamily member 6B [K05143]
  TNFRSF12A (100914627): tumor necrosis factor receptor superfamily member 12A [K05149]
  IL4 (100914681): interleukin-4 [K05430]
  TNFRSF11A (100914694): LOW QUALITY PROTEIN: tumor necrosis factor receptor superfamily member 11A [K05147]
  100914703: interferon tau-2-like [K05414]
  ACKR4 (100914748): atypical chemokine receptor 4 [K04186]
  TGFB2 (100914910): transforming growth factor beta-2 proprotein [K13376]
  100914965: interferon tau-like [K05414]
  100914986: cytokine SCM-1 beta [K05507]
  RELL2 (100915124): RELT-like protein 2 isoform X1 [K26541]
  IL26 (100915178): interleukin-26 [K05446]
  100915440: growth-regulated alpha protein [K05505]
  IL7R (100915478): interleukin-7 receptor subunit alpha isoform X1 [K05072]
  100915784: C-C motif chemokine 3-like 1 [K12964]
  PRLR (100915999): prolactin receptor [K05081]
  100916021: bone morphogenetic protein 8B [K16622]
  CCL20 (100916024): C-C motif chemokine 20 isoform X1 [K14625]
  TNFSF13 (100916471): tumor necrosis factor ligand superfamily member 13 [K05475]
  100916478: C-C motif chemokine 4-like [K12964]
  XCR1 (100916578): chemokine XC receptor 1 [K04193]
  BMP4 (100916609): bone morphogenetic protein 4 [K04662]
  IL5RA (100916709): interleukin-5 receptor subunit alpha isoform X1 [K05067]
  100916737: C-C motif chemokine 4-like [K12964]
  100916836: C-C chemokine receptor type 3 [K04178]
  CSF1R (100916950): macrophage colony-stimulating factor 1 receptor [K05090; EC 2.7.10.1]
  100917003: C-C motif chemokine 4-like [K12964]
  TNFSF9 (100917236): tumor necrosis factor ligand superfamily member 9 [K05472]
  100917263: C-C motif chemokine 4-like [K12964]
  IL16 (100917626): pro-interleukin-16 isoform X2 [K22628]
  IL27 (100917661): interleukin-27 subunit alpha [K22629]
  CCR10 (100917694): C-C chemokine receptor type 10 [K04185]
  100917781: C-C motif chemokine 3 [K12964]
  IL3RA (100917948): interleukin-3 receptor subunit alpha isoform X1 [K04737]
  IL10 (100917955): LOW QUALITY PROTEIN: interleukin-10 [K05443]
  100918041: C-C motif chemokine 3 [K05408]
  CD40LG (100918070): CD40 ligand [K03161]
  IL19 (100918216): interleukin-19 [K05444]
  100918228: C-C chemokine receptor type 1-like [K04176]
  EBI3 (100918439): interleukin-27 subunit beta [K24476]
  IL20 (100918476): interleukin-20 [K22667]
  ACVR2A (100918537): activin receptor type-2A isoform X1 [K04670; EC 2.7.11.30]
  CXCL12 (100918574): stromal cell-derived factor 1 isoform X2 [K10031]
  IL17D (100918625): interleukin-17D [K05492]
  CNTF (100918670): ciliary neurotrophic factor [K05420]
  IL24 (100918737): interleukin-24 [K22668]
  NODAL (100918755): nodal homolog [K04666]
  CD70 (100918871): CD70 antigen [K05470]
  100918907: C-C motif chemokine 2 [K14624]
  IL17RB (100918968): LOW QUALITY PROTEIN: interleukin-17 receptor B [K05165]
  IL20RA (100919001): interleukin-20 receptor subunit alpha [K05136]
  IFNAR1 (100919064): LOW QUALITY PROTEIN: interferon alpha/beta receptor 1 [K05130]
  100919171: C-C motif chemokine 3-like 1 [K05408]
  IL10RB (100919327): interleukin-10 receptor subunit beta [K05135]
  ACKR3 (100919342): atypical chemokine receptor 3 [K04304]
  AMH (100919390): muellerian-inhibiting factor [K04665]
  FASLG (100919776): tumor necrosis factor ligand superfamily member 6 isoform X1 [K04389]
  TNFRSF1A (100919788): tumor necrosis factor receptor superfamily member 1A [K03158]
  100919934: interleukin-18-like [K05482]
  IL38 (100919996): interleukin-1 family member 10 [K05488]
  LTBR (100920316): tumor necrosis factor receptor superfamily member 3 [K03159]
  BMPR1B (100920492): bone morphogenetic protein receptor type-1B isoform X1 [K13578; EC 2.7.11.30]
  CD27 (100920573): CD27 antigen [K05144]
  IL18 (100920716): interleukin-18 [K05482]
  IL21R (100920794): interleukin-21 receptor isoform X3 [K05075]
  100920968: interferon tau-2-like [K05414]
  CCL19 (100921316): C-C motif chemokine 19 [K05512]
  TNFRSF21 (100921354): tumor necrosis factor receptor superfamily member 21 isoform X1 [K05157]
  100921581: uncharacterized protein LOC100921581 [K16598]
  LTA (100921616): lymphotoxin-alpha [K05468]
  CCL22 (100921741): C-C motif chemokine 22 [K21095]
  GALT (100921841): galactose-1-phosphate uridylyltransferase isoform X1 [K05056]
  TNF (100921875): tumor necrosis factor [K03156]
  100921946: C-X-C chemokine receptor type 1 [K04175]
  CX3CL1 (100922003): fractalkine [K05508]
  IL4R (100922104): interleukin-4 receptor subunit alpha isoform X1 [K05071]
  LTB (100922136): lymphotoxin-beta isoform X1 [K03157]
  100922206: C-X-C chemokine receptor type 2 [K05050]
  CXCL10 (100922240): C-X-C motif chemokine 10 [K12671]
  CCL17 (100922264): LOW QUALITY PROTEIN: C-C motif chemokine 17 [K21083]
  IL1B (100922350): interleukin-1 beta [K04519]
  EPOR (100922441): erythropoietin receptor isoform X1 [K05079]
  INHBB (100922547): inhibin beta B chain [K22687]
  IL27RA (100922616): interleukin-27 receptor subunit alpha [K19598]
  100922868: interleukin-36 alpha-like [K05487]
  100922992: somatotropin [K05438]
  CNTFR (100923143): ciliary neurotrophic factor receptor subunit alpha [K05059]
  TNFRSF19 (100923154): tumor necrosis factor receptor superfamily member 19 [K05155]
  CD4 (100923185): T-cell surface glycoprotein CD4 precursor [K06454]
  IL13RA2 (100923207): interleukin-13 receptor subunit alpha-2 isoform X2 [K05077]
  IL36RN (100923393): LOW QUALITY PROTEIN: interleukin-36 receptor antagonist protein [K05483]
  RELT (100923594): tumor necrosis factor receptor superfamily member 19L [K05156]
  100923652: interleukin-1 receptor antagonist protein isoform X1 [K05481]
  CXCL14 (100923822): C-X-C motif chemokine 14 [K10033]
  TNFRSF25 (100924125): tumor necrosis factor receptor superfamily member 25 [K05160]
  RELL1 (100924161): RELT-like protein 1 [K26541]
  EPO (100924490): erythropoietin [K05437]
  BMP10 (100924612): bone morphogenetic protein 10 [K22670]
  IL6R (100924664): interleukin-6 receptor subunit alpha [K05055]
  INHBA (100924883): inhibin beta A chain [K04667]
  100925102: C-C motif chemokine 4 [K12964]
  TNFSF8 (100925305): tumor necrosis factor ligand superfamily member 8 [K05471]
  CSF3 (100925445): LOW QUALITY PROTEIN: granulocyte colony-stimulating factor [K05423]
  IL20RB (100925684): interleukin-20 receptor subunit beta [K05137]
  BMPR2 (100925781): bone morphogenetic protein receptor type-2 isoform X1 [K04671; EC 2.7.11.30]
  CCR4 (100926242): C-C chemokine receptor type 4 isoform X1 [K04179]
  CCL28 (100926362): C-C motif chemokine 28 [K05513]
  TNFSF13B (100926390): tumor necrosis factor ligand superfamily member 13B [K05476]
  GDF11 (100926419): growth/differentiation factor 11 [K22679]
  CX3CR1 (100926507): CX3C chemokine receptor 1 [K04192]
  IL15 (100926512): interleukin-15 isoform X1 [K05433]
  CCR8 (100926770): C-C chemokine receptor type 8 [K04183]
  IL10RA (100926905): interleukin-10 receptor subunit alpha isoform X1 [K05134]
  NGFR (100927086): tumor necrosis factor receptor superfamily member 16 [K02583]
  TNFRSF9 (100927255): tumor necrosis factor receptor superfamily member 9 [K05146]
  GHR (100927655): growth hormone receptor isoform X1 [K05080]
  IL17RA (100927876): interleukin-17 receptor A [K05164]
  ACVR1 (100928279): activin receptor type-1 [K04675; EC 2.7.11.30]
  BMPR1A (100928319): bone morphogenetic protein receptor type-1A [K04673; EC 2.7.11.30]
  CXCR3 (100928499): C-X-C chemokine receptor type 3 [K04188]
  CSF3R (100928707): granulocyte colony-stimulating factor receptor [K05061]
  100928781: cardiotrophin-1 [K05422]
  IL17A (100928822): interleukin-17A [K05489]
  IL17F (100929077): interleukin-17F [K05494]
  BMP6 (100929544): bone morphogenetic protein 6 [K16620]
  IFNGR2 (100929576): interferon gamma receptor 2 [K05133]
  TGFB3 (100929617): transforming growth factor beta-3 proprotein [K13377]
  IL17B (100929623): interleukin-17B [K05490]
  AMHR2 (100929763): anti-Muellerian hormone type-2 receptor [K04672; EC 2.7.11.30]
  IL2RG (100929781): cytokine receptor common subunit gamma isoform X2 [K05070]
  GDF6 (100929797): growth/differentiation factor 6 [K20012]
  IL18RAP (100929823): interleukin-18 receptor accessory protein [K05174]
  INHBC (100930117): inhibin beta C chain [K22688]
  LEP (100930199): leptin [K05424]
  CSF1 (100930278): macrophage colony-stimulating factor 1 isoform X2 [K05453]
  NGF (100930279): beta-nerve growth factor [K02582]
  INHBE (100930374): inhibin beta E chain [K22689]
  IL17RE (100930500): interleukin-17 receptor E isoform X1 [K05168]
  GDF5 (100930564): growth/differentiation factor 5 [K04664]
  GDF10 (100930670): growth/differentiation factor 10 [K22674]
  IL17RC (100930764): interleukin-17 receptor C isoform X1 [K05166]
  BMP3 (100930811): bone morphogenetic protein 3 [K05496]
  IL23R (100930891): interleukin-23 receptor [K05065]
  IL13RA1 (100930920): interleukin-13 receptor subunit alpha-1 [K05076]
  ACVR1C (100931037): activin receptor type-1C isoform X2 [K13568; EC 2.7.11.30]
  INHA (100931043): LOW QUALITY PROTEIN: inhibin alpha chain [K05500]
  IL12RB2 (100931154): interleukin-12 receptor subunit beta-2 [K05064]
  TNFRSF11B (100931461): tumor necrosis factor receptor superfamily member 11B [K05148]
  100931911: death domain-containing membrane protein NRADD [K02583]
  BMP5 (100932026): bone morphogenetic protein 5 [K04663]
  MSTN (100932090): growth/differentiation factor 8 [K05497]
  IL17C (100932234): interleukin-17C [K05491]
  TNFSF14 (100932342): tumor necrosis factor ligand superfamily member 14 isoform X1 [K05477]
  IL12B (100932486): interleukin-12 subunit beta [K05425]
  TGFB1 (100932607): LOW QUALITY PROTEIN: transforming growth factor beta-1 proprotein [K13375]
  PRL (100932842): prolactin [K05439]
  GDF3 (100932896): growth/differentiation factor 3 [K22672]
  IL1RAP (100933140): interleukin-1 receptor accessory protein isoform X1 [K04723]
  CCR6 (100933153): C-C chemokine receptor type 6 [K04181]
  IL23A (100933427): interleukin-23 subunit alpha [K05426]
  CXCL8 (100933600): interleukin-8 [K10030]
  ACVR2B (100933894): activin receptor type-2B [K13596; EC 2.7.11.30]
  IL5 (100934043): interleukin-5 [K05428]
  100934273: uncharacterized protein LOC100934273 [K21096]
  EDA (100934302): ectodysplasin-A [K05480]
  OSMR (100934321): oncostatin-M-specific receptor subunit beta [K05057]
  LIF (100934326): leukemia inhibitory factor [K05419]
  CXCR4 (100934336): C-X-C chemokine receptor type 4 isoform X1 [K04189]
  CCR7 (100934443): C-C chemokine receptor type 7 [K04182]
  EDA2R (100934473): tumor necrosis factor receptor superfamily member 27 [K05163]
  GDF9 (100934563): growth/differentiation factor 9 [K22673]
  LIFR (100934579): leukemia inhibitory factor receptor [K05058]
  TNFRSF17 (100935026): tumor necrosis factor receptor superfamily member 17 isoform X1 [K05153]
  EDAR (100935038): tumor necrosis factor receptor superfamily member EDAR isoform X1 [K05162]
  100935068: uncharacterized LOC100935068 precursor [K05429]
  BMP2 (100935094): bone morphogenetic protein 2 [K21283]
  100935199: cardiotrophin-2-like [K24382]
  IL31RA (100935278): interleukin-31 receptor subunit alpha isoform X1 [K22630]
  CD40 (100935349): tumor necrosis factor receptor superfamily member 5 [K03160]
  105749071: tumor necrosis factor receptor superfamily member 10A isoform X1 [K04722]
  IL1A (105749132): interleukin-1 alpha [K04383]
  IL9 (105749159): LOW QUALITY PROTEIN: interleukin-9 [K05432]
  FAS (105749219): tumor necrosis factor receptor superfamily member 6 [K04390]
  IL12RB1 (105749415): LOW QUALITY PROTEIN: interleukin-12 receptor subunit beta-1 [K05063]
  CCL25 (105749426): C-C motif chemokine 25 [K13072]
  105749464: uncharacterized protein LOC105749464 [K05418]
  TNFRSF13B (105749505): tumor necrosis factor receptor superfamily member 13B [K05150]
  105749532: interleukin-9 receptor [K05073]
  TSLP (105749698): LOW QUALITY PROTEIN: thymic stromal lymphopoietin [K05436]
  IL33 (105749716): interleukin-33 [K12967]
  105749783: growth/differentiation factor 15 [K05504]
  CSF2RA (105749994): granulocyte-macrophage colony-stimulating factor receptor subunit alpha [K05066]
  105749995: interleukin-3 receptor subunit alpha [K04737]
  CRLF2 (105749996): cytokine receptor-like factor 2 [K05078]
  TNFSF11 (105750026): tumor necrosis factor ligand superfamily member 11 [K05473]
  TNFSF10 (105750042): tumor necrosis factor ligand superfamily member 10 [K04721]
  IFNAR2 (105750087): interferon alpha/beta receptor 2 isoform X1 [K05131]
  105750536: C-C motif chemokine 3 [K05408]
  THPO (105750562): thrombopoietin [K06854]
  105750580: C-C motif chemokine 4-like [K12964]
  CXCL16 (105750636): C-X-C motif chemokine 16 [K10035]
  IFNG (105750683): interferon gamma [K04687]
  CSF2RB (105750684): cytokine receptor common subunit beta isoform X1 [K04738]
  IL15RA (105750697): interleukin-15 receptor subunit alpha [K05074]
  IL2RA (105750698): interleukin-2 receptor subunit alpha isoform X1 [K05068]
  IL6 (105750762): interleukin-6 [K05405]
  105750853: C-X-C motif chemokine 10-like [K12671]
  CXCL13 (105750855): C-X-C motif chemokine 13 [K10032]
  IL21 (105751011): interleukin-21 [K05434]
  CXCL9 (105751035): C-X-C motif chemokine 9 [K05416]
  111719790: interleukin-18-like [K05482]
  111719907: tumor necrosis factor receptor superfamily member 14 [K05152]
  TNFRSF8 (111719911): tumor necrosis factor receptor superfamily member 8 isoform X1 [K05145]
  TNFRSF18 (111719928): tumor necrosis factor receptor superfamily member 18 [K05154]
  TNFRSF4 (111719929): tumor necrosis factor receptor superfamily member 4 [K05142]
  TNFSF4 (111720388): tumor necrosis factor ligand superfamily member 4 [K05469]
  111720637: tumor necrosis factor ligand superfamily member 12-like isoform X1 [K05474]
  111720800: C-C motif chemokine 13-like [K05514]
  IL13 (111720829): interleukin-13 [K05435]
  111720949: C-C motif chemokine 3-like [K05408]
  IFNGR1 (111720994): interferon gamma receptor 1 [K05132]
  TNFRSF13C (111721210): LOW QUALITY PROTEIN: tumor necrosis factor receptor superfamily member 13C [K05151]
  111721298: C-X-C motif chemokine 10-like [K10032]
  TNFSF15 (111721697): tumor necrosis factor ligand superfamily member 15 [K05478]
  BMP15 (116420274): bone morphogenetic protein 15 [K05498]
  IL7 (116420560): interleukin-7 [K05431]
  GDF1 (116420796): embryonic growth/differentiation factor 1 [K05495]
  116420799: growth/differentiation factor 15-like [K05504]
  116420987: interferon omega-1-like [K05414]
  116420989: interferon omega-1-like [K05414]
  GDF7 (116421208): growth/differentiation factor 7 [K20013]
  GDF2 (116421930): growth/differentiation factor 2 [K05503]
  CXCR5 (116422421): C-X-C chemokine receptor type 5 isoform X1 [K04190]
  116422647: interferon lambda-3-like [K22669]
  116422648: interferon lambda-2-like [K22669]
  116422649: interferon lambda-3-like [K22669]
  116422650: LOW QUALITY PROTEIN: interferon lambda-2-like [K22669]
  116422651: interferon lambda-2-like [K22669]
  CXCL17 (116422895): C-X-C motif chemokine 17 [K22627]
  116423442: C-C motif chemokine 4-like [K12964]
